Coenzyme A biosynthesis in Pistricoccus aurantiacus

Class: Cofactor biosynthesis. Proteins placed by automatic annotation (unreviewed entries).

Sub-pathway: CoA from (R)-pantothenate
Step 1 of 5: pantothenate kinase (EC 2.7.1.33). Genes: coaX (FGL86_02570, A0A5B8SPX9)
  (R)-pantothenate + ATP = (R)-4'-phosphopantothenate + ADP + H(+) [RHEA:16373]
Step 3 of 5: phosphopantothenoylcysteine decarboxylase (EC 4.1.1.36); phosphopantothenate--cysteine ligase (CTP) (EC 6.3.2.5). Genes: coaBC (FGL86_06480, A0A5B8SRZ8)
  N-[(R)-4-phosphopantothenoyl]-L-cysteine + H(+) = (R)-4'-phosphopantetheine + CO2 [RHEA:16793]
  (R)-4'-phosphopantothenate + L-cysteine + CTP = N-[(R)-4-phosphopantothenoyl]-L-cysteine + CMP + diphosphate + H(+) [RHEA:19397]
Step 4 of 5: pantetheine-phosphate adenylyltransferase (EC 2.7.7.3). Genes: coaD (FGL86_07395, A0A5B8STY9)
  (R)-4'-phosphopantetheine + ATP + H(+) = 3'-dephospho-CoA + diphosphate [RHEA:19801]
Step 5 of 5: dephospho-CoA kinase (EC 2.7.1.24). Genes: coaE (FGL86_15145, A0A5B8SUV7)
  3'-dephospho-CoA + ATP = ADP + CoA + H(+) [RHEA:18245]
